Organism: Burkholderia diffusa. Proteins placed by automatic annotation (unreviewed entries).

Member: preQ1 synthase (EC 1.7.1.13). Genes: queF (BDI24065_00178, A0A6P2GW12)
  7-aminomethyl-7-carbaguanine + 2 NADP(+) = 7-cyano-7-carbaguanine + 2 NADPH + 3 H(+) [RHEA:13409]
Member: tRNA-guanosine(34) preQ1 transglycosylase (EC 2.4.2.29). Genes: tgt (BDI24065_03090, A0A6P2L400)
  7-aminomethyl-7-carbaguanine + guanosine(34) in tRNA = 7-aminomethyl-7-carbaguanosine(34) in tRNA + guanine [RHEA:24104]
Member: S-adenosylmethionine:tRNA ribosyltransferase-isomerase (EC 2.4.99.17). Genes: queA (BDI24065_03089, A0A6P2L3X9)
  7-aminomethyl-7-carbaguanosine(34) in tRNA + S-adenosyl-L-methionine = epoxyqueuosine(34) in tRNA + adenine + L-methionine + 2 H(+) [RHEA:32155]
Member: epoxyqueuosine reductase (EC 1.17.99.6). Genes: queG (BDI24065_00003, A0A6P2GK25)
  epoxyqueuosine(34) in tRNA + AH2 = queuosine(34) in tRNA + A + H2O [RHEA:32159]

Pathway: tRNA-queuosine biosynthesis (trna modification) in Burkholderia diffusa.
